microRNA family: miR-291-3p/294-3p/295-3p/302-3p (seed AAGUGCU)
Species: Mus musculus
Database: TargetScanHuman 8.0
Description: Members: mmu-miR-291a-3p AAAGUGCUUCCACUUUGUGUGC; mmu-miR-294-3p AAAGUGCUUCCCUUUUGUGUGU; mmu-miR-295-3p AAAGUGCUACUACUUUUGAGUCU; mmu-miR-302a-3p UAAGUGCUUCCAUGUUUUGGUGA; mmu-miR-302b-3p UAAGUGCUUCCAUGUUUUAGUAG; mmu-miR-302d-3p UAAGUGCUUCCAUGUUUGAGUGU
Method: default predictions from seed matches in 3' UTRs; a lower score predicts stronger repression; sites lie in this species' sequence aligned to the human 3' UTR, and genes are matched by the human symbol

Cumulative weighted context++ score -0.4 or lower (43):
Apoc2, Arid4b, Bloc1s5, Btg1, C10orf11, Calm1, Cdkn1a, Clip4, Clock, Dazap2, Ddhd1, E2f2, Fmr1, Irf9, Lamp2, Lats2, Lcor, Lefty1, Lefty2, Lhx6, Lin52, Lrit1, Map3k2, Mbd2, MCCD1,
Mtf1, Ncoa7, Nfib, Olig2, Prdm8, Rab22a, Rb1cc1, Rgma, Rhoc, Slf1, Suv39h1, Tmem123, Wdr1, Wdr20, Wdr37, Zbtb41, Zfp367, Zfp800

Score from -0.4 to -0.2 (261):
Abhd3, Adam9, Aebp2, Agfg2, Ankrd52, Ano6, Apoc4, Arhgef10, Arhgef17, Arhgef18, Arid4a, Arl4c, Arnt2, Asf1b, Atad2, Ate1, Atf6b, Atp2c1, Atxn7l1, Bambi, Bcl6, Brms1l, C11orf30, C19orf43, C1orf43,
C2cd2, C3orf18, C7orf43, Cadm2, Camk2n1, Ccnd1, Ccnj, Cdk2, Celf2, Cirbp, Cnot6l, Col17a1, Coro2b, Crim1, Crk, Crot, Crtc2, Ctsa, Cxadr, Cyb561d1, Cyp26b1, Dcaf6, Dennd5b, Derl2, Dgke,
Dkk1, Dnaja2, Dock2, Dpp3, Dpp8, Dsn1, E2f5, E2f7, Ect2, Ednrb, Elavl2, Elk4, Entrep2, Epha2, Erbb4, Eri1, Ezh1, Fam13c, Fam219b, Fbxo11, Fgd4, Fgd5, Fgf10, Fgf9, Filip1l,
Foxf2, Foxl2, Fyco1, Fzd6, Gdf11, Gins1, Golga1, Gpc6, Gpr146, Gpr6, Hcfc2, Hif1an, Hlf, Hs2st1, Hs3st4, Ikzf2, Ipo7, Iqsec1, Irf2, Irf2bp2, Itgb8, Kat2b, Kcnb1, Kcnd2, Kdm1b,
Kif26b, Kirrel1, Klf13, Klf3, Kpna2, Lama3, Lclat1, Lhx8, Lif, Lypd6, Marchf11, Marchf8, Mast3, Med12l, Mef2a, Mef2c, Metap1, Mfap3l, Mfn2, Mier3, Mink1, Mixl1, Mknk2, Mkrn1, Mllt6,
Mmp24, Msl1, Mterf4, Mtmr4, Mxi1, Mybl1, Myrf, Nfia, Nfya, Nkx3-2, Nr2c2, Nr2f2, Nr4a2, Nr4a3, Onecut1, Ormdl3, Osbpl5, Oxr1, Pak2, Pak5, Parp6, Parp8, Pbx3, Pfkp, Pfn2,
Pgbd5, Plag1, Pole3, Pou6f1, Ppp3r1, Ppp6c, Prdm4, Prr16, Prrg1, Ptpn4, Qser1, Qtman, Rab5c, Ralgds, Rassf2, Rbbp6, Rbbp7, Rbm33, Reep3, Rest, Retreg3, Rgl1, Rgmb, Rgs17, Rnf6,
RP4-559A3.7, Rps6ka1, Rps6ka3, Rragd, Rsbn1, Rsbn1l, Rtn1, Samd12, Sass6, Sdc1, Shc4, Sik1, Skida1, Skor1, Slain2, Slc16a12, Slc16a9, Slc22a23, Slc25a40, Slc2a4, Slitrk3, Smad2, Smarcc2, Smndc1, Snx12,
Sowahc, Spop, Srcin1, Ss18l1, Ssr1, St8sia2, Syde1, Tapt1, Tbc1d20, Tbc1d8b, Tet1, Tet3, Tfap4, Tgfbr2, Tiparp, Tle4, Tmem170b, Tmub2, Tmx1, Tnfaip1, Tnik, Togaram1, Tor1b, Tox, Tox3,
Trip11, Trpm3, Trpv6, Tshz2, Tshz3, Tslp, Twf1, Txnip, Ube2w, Ube3a, Unk, Unkl, Usp24, Usp46, Usp53, Vamp2, Vldlr, Vsx1, Wfs1, Wnt9b, Yod1, Ythdf3, Zbtb43, Zbtb5, Zc3h12c,
Zcchc24, Zfp148, Zfp661, Zfp697, Zfpm2, Zkscan1, ZNF213, ZNF226, ZNF597, Znfx1, Znrf3

Score weaker than -0.2, or not scored (421):
Aak1, Abca1, Abraxas2, Acbd5, Acer3, Acsbg1, Actr8, Acvr1c, Adamts18, Add1, Agap2, Ago1, Agps, Ahsa2, Akt1, Aktip, Alkbh5, Alx4, Anapc16, Ankrd13b, Ankrd13c, Ankrd17, Ankrd54, Apbb2, App,
Arhgap24, Arhgap29, Arhgap31, Arhgef7, Arih1, Armc8, Arx, Asap1, Asf1a, Asxl2, Asxl3, Atg7, Atp2b2, Atxn1, Bahd1, Bcl11b, Bcl2l11, Bend4, Bicc1, Blcap, Bnc2, C10orf12, C16orf72, C1orf173, C20orf112,
C7orf55-LUC7L2, Camta2, Capza1, Cc2d1a, Ccdc88a, Ccnd2, Cd226, Cdc14a, Cdc27, Cdca7, Cdh20, Cdh6, Cdk19, Cdk6, Cecr2, Celf1, Cers6, Cfl2, Chd2, Cip2a, Cnot6, Commd9, Cpeb1, Cpeb2, Creb5,
Crebrf, Csnk1a1, Cttnbp2nl, Cul3, Cyfip2, Dapk2, Dcaf7, Dcun1d1, Dhx40, Dnajc27, Dpysl5, Drd1, Dusp2, Dyrk2, Eeig1, Eif4b, Eif5, Eloa, Elovl6, Epas1, Epgn, Epha5, Epha7, Esr1, Etv1,
Exph5, F3, Fam117a, Fam168a, Fam168b, Fam169a, Fam222b, Fam78a, Fam98a, Fbxl3, Fbxl4, Fbxo10, Fbxo41, Fem1c, Fgf15, Flt1, Fndc3a, Foxi1, Foxj2, Foxj3, Foxn4, Frk, Frmd4a, Fsd1l, Fzd3,
Gabrb1, Gatad2b, Ggact, Gigyf1, Ginm1, Gins4, Gldn, Glis3, Gnal, Gnb5, Gnptg, Gpr137c, Grhl2, Guf1, Haus6, Hbp1, Hdac4, Hhip, Hic2, Hip1, Hipk3, Hivep2, Hmbox1, Hnrnpul1, Hnrnpul2,
Ifnlr1, Igf2bp1, Il1rapl1, Inhbb, Ino80, Ints6, Ip6k1, Iqsec2, Irak2, Ism2, Itfg1, Itgb3, Itgb4, Itih5, Jazf1, Josd1, Jpt1, Kansl1, Kat6a, Kbtbd2, Kcna1, Kctd16, Kdm2a, KIAA0226, KIAA1522,
Kif3b, Klf12, Klhl18, Klhl28, Kmt2a, Kmt2c, Kmt5b, Kremen1, Lef1, Lmo3, Lmx1a, Lrp8, Lrrc4c, Luc7l2, Macc1, Mal2, Maml1, Maneal, Map1b, Map3k1, Map3k11, Mbnl1, Mbnl2, Mbnl3, Mcl1,
Megf11, Mex3a, Mex3b, Mfn1, Mgat5, Mical3, Mnt, Mospd2, Mrps25, Msh3, Mtmr3, Mtus1, Mycn, Mylk, Myocd, Myt1l, Napepld, Necap1, Nek9, Neto1, Neurod1, Neurod4, Nnat, Nol7, Nos1ap,
Npas3, Nr2c1, Ntn4, Nufip2, Opcml, Ostm1, Otc, Otud4, Pacs2, Pak3, Palld, Pan3, Pank3, Paqr3, Parva, Pax5, Pax6, Pcbd1, Pcbp3, Pcdh1, Pcdh7, Pcdha1, Pcdha10, Pcdha11, Pcdha12,
Pcdha2, Pcdha3, Pcdha4, Pcdha5, Pcdha6, Pcdha7, Pcdha8, Pcdha9, Pcdhac1, Pcdhac2, Pcgf5, Pde3a, Peak1, Phactr4, Phc3, Phf2, Phf6, Phlpp2, Phyhipl, Pip4k2a, Pkn2, Plagl2, Plekha3, Plekhm1, Plxdc2,
Plxna1, Pmpcb, Polk, Ppargc1b, Ppp1r9a, Prdm16, Prrx1, Psd3, Ptgdr, Ptpn21, Ptprd, Purb, Pxylp1, Rab11a, Rab11fip1, Rab11fip5, Rabep1, Rad23b, Rapgefl1, Rasal2, Rbl1, Rbms2, Reck, Reps2, Rictor,
Rnf150, Rnf216, Rnf38, Rock2, Rora, Rorb, RP11-10A14.4, Rps6ka5, Rsf1, Rsrc2, Runx1, Ryr2, Samd14, Sar1b, Satb1, Sbf1, Scn1a, Scn5a, Scrt2, Setbp1, Shf, Sipa1l3, Sirpa, Slc17a6, Slc25a27,
Slc40a1, Slc49a4, Slc67a2, Slc6a9, Slc9a7, Smtnl2, Snrk, Snx21, Snx30, Sp3, Sp4, Sp9, Spred1, Sprtn, Sri, Srsf12, Ssx2ip, St3gal1, St8sia3, Stk38l, Stox2, Suco, Syap1, Sync, Synrg,
Syt9, Taf1d, Tal1, Tanc2, Taok2, Tardbp, Tbc1d30, Tbcel, Tcf20, Tefm, Tent5c, Tesk2, Tet2, Thsd7a, Tiam1, Tmcc1, Tmem260, Tmem64, Tnks2, Tnrc18, Tnrc6c, Tns1, Trhde, Trim2, Trim36,
Trim71, Trim8, Trp53inp1, Trp53inp2, Ttc9, Tubgcp6, Tusc2, Ube2b, Ube2j1, Ube2q2, Ube2r2, Ubr3, Uevld, Ulk1, Unc80, Usp42, Vegfa, Vps53, Wdr26, Wee1, Wnt9a, Ypel2, Ywhaz, Zbtb11, Zbtb12,
Zbtb18, Zbtb20, Zbtb44, Zbtb47, Zbtb6, Zbtb7a, Zdhhc8, Zdhhc9, Zfhx4, Zfp36l2, Zfp385a, Zfp46, Zfp507, Zfp512b, Zfp704, Zfp827, Zfp91, Zfx, Zfyve26, Zmynd11, ZNF362
